Clusters of the STRING functional association network
Organism: Ophiocordyceps sp. camponotileonardi

Mixed, incl. Alcohol dehydrogenase GroES-like domain, and Alcohol dehydrogenase (NAD+) activity: CP532_4368 (Uncharacterized protein); CP532_5008 (Uncharacterized protein); CP532_3514 (Uncharacterized protein); CP532_2166 (PKS_ER domain-containing protein); CP532_0957 (Uncharacterized protein); CP532_4753 (Uncharacterized protein); CP532_6944 (ADH_N domain-containing protein); CP532_3361 (Zn(2)-C6 fungal-type domain-containing protein); CP532_2365 (Uncharacterized protein); CP532_0791 (PKS_ER domain-containing protein); CP532_0078 (S-formylglutathione hydrolase); CP532_1515 (Uncharacterized protein); CP532_0201 (PKS_ER domain-containing protein); CP532_4313 (Uncharacterized protein); CP532_1415 (Uncharacterized protein); CP532_3000 (Fe-ADH domain-containing protein); CP532_5685 (S-(hydroxymethyl)glutathione dehydrogenase); CP532_3622 (PKS_ER domain-containing protein); CP532_2188 (Uncharacterized protein); CP532_2962 (GMC_OxRdtase_N domain-containing protein); CP532_4143 (Uncharacterized protein); CP532_6812 (PKS_ER domain-containing protein); CP532_6223 (Peptidylprolyl isomerase); CP532_5507 (Aldo_ket_red domain-containing protein); CP532_5478 (Uncharacterized protein)
Mixed, incl. Alcohol dehydrogenase, zinc-type, conserved site, and Alcohol dehydrogenase (NAD+) activity: CP532_5008 (Uncharacterized protein); CP532_3514 (Uncharacterized protein); CP532_2166 (PKS_ER domain-containing protein); CP532_0957 (Uncharacterized protein); CP532_4753 (Uncharacterized protein); CP532_6944 (ADH_N domain-containing protein); CP532_3361 (Zn(2)-C6 fungal-type domain-containing protein); CP532_2365 (Uncharacterized protein); CP532_0791 (PKS_ER domain-containing protein); CP532_0078 (S-formylglutathione hydrolase); CP532_1515 (Uncharacterized protein); CP532_0201 (PKS_ER domain-containing protein); CP532_1415 (Uncharacterized protein); CP532_3000 (Fe-ADH domain-containing protein); CP532_5685 (S-(hydroxymethyl)glutathione dehydrogenase); CP532_3622 (PKS_ER domain-containing protein); CP532_2188 (Uncharacterized protein); CP532_2962 (GMC_OxRdtase_N domain-containing protein); CP532_4143 (Uncharacterized protein)
Mixed, incl. Alcohol dehydrogenase (NAD+) activity, and Pyruvate decarboxylase activity: CP532_5008 (Uncharacterized protein); CP532_3514 (Uncharacterized protein); CP532_2166 (PKS_ER domain-containing protein); CP532_4753 (Uncharacterized protein); CP532_3361 (Zn(2)-C6 fungal-type domain-containing protein); CP532_1515 (Uncharacterized protein); CP532_0201 (PKS_ER domain-containing protein); CP532_1415 (Uncharacterized protein); CP532_3000 (Fe-ADH domain-containing protein); CP532_3622 (PKS_ER domain-containing protein); CP532_2962 (GMC_OxRdtase_N domain-containing protein); CP532_4143 (Uncharacterized protein)
Alcohol dehydrogenase (NAD+) activity, and Pyruvate decarboxylase activity: CP532_3361 (Zn(2)-C6 fungal-type domain-containing protein); CP532_1515 (Uncharacterized protein); CP532_1415 (Uncharacterized protein); CP532_2962 (GMC_OxRdtase_N domain-containing protein); CP532_4143 (Uncharacterized protein)
Cinnamyl alcohol dehydrogenase-like, and Alcohol dehydrogenase (NAD+) activity: CP532_5008 (Uncharacterized protein); CP532_2166 (PKS_ER domain-containing protein); CP532_0201 (PKS_ER domain-containing protein); CP532_3000 (Fe-ADH domain-containing protein); CP532_3622 (PKS_ER domain-containing protein)
Mixed, incl. Yeast cell wall synthesis Kre9/Knh1-like, N-terminal, and RGS, subdomain 2: CP532_1366 (Uncharacterized protein); CP532_5703 (Uncharacterized protein); CP532_2591 (Uncharacterized protein); CP532_5118 (Uncharacterized protein); CP532_0660 (Uncharacterized protein)
L-arabinitol 4-dehydrogenase activity, and FKBP-type peptidyl-prolyl cis-trans isomerase: CP532_4368 (Uncharacterized protein); CP532_6812 (PKS_ER domain-containing protein); CP532_6223 (Peptidylprolyl isomerase); CP532_5507 (Aldo_ket_red domain-containing protein); CP532_5478 (Uncharacterized protein)
beta-Alanine metabolism, and Carotenoid biosynthesis: CP532_0211 (Aldehyde dehydrogenase); CP532_0226 (Uncharacterized protein); CP532_2592 (Uncharacterized protein); CP532_2836 (Acetyl-coenzyme A synthetase); CP532_2695 (Uncharacterized protein); CP532_3046 (Amino_oxidase domain-containing protein); CP532_3889 (Amino_oxidase domain-containing protein); CP532_2011 (Aldedh domain-containing protein); CP532_0537 (Amine oxidase); CP532_2522 (Glutamate decarboxylase); CP532_5418 (Succinate-semialdehyde dehydrogenase); CP532_5585 (AB hydrolase-1 domain-containing protein); CP532_6765 (Aldedh domain-containing protein); CP532_0713 (Uncharacterized protein); CP532_6772 (FMN hydroxy acid dehydrogenase domain-containing protein); CP532_4122 (Aldedh domain-containing protein); CP532_6691 (Aldedh domain-containing protein)
Aldehyde dehydrogenase, glutamic acid active site, and Valine catabolic process: CP532_0226 (Uncharacterized protein); CP532_2836 (Acetyl-coenzyme A synthetase); CP532_2695 (Uncharacterized protein); CP532_2011 (Aldedh domain-containing protein); CP532_2522 (Glutamate decarboxylase); CP532_5418 (Succinate-semialdehyde dehydrogenase); CP532_6765 (Aldedh domain-containing protein); CP532_6772 (FMN hydroxy acid dehydrogenase domain-containing protein); CP532_4122 (Aldedh domain-containing protein); CP532_6691 (Aldedh domain-containing protein)
Acetate metabolic process, and Valine catabolic process: CP532_2836 (Acetyl-coenzyme A synthetase); CP532_2695 (Uncharacterized protein); CP532_2011 (Aldedh domain-containing protein); CP532_6765 (Aldedh domain-containing protein); CP532_6691 (Aldedh domain-containing protein)
2-amino-3-carboxymuconate-6-semialdehyde decarboxylase, and Ulp1 protease family, C-terminal catalytic domain: CP532_0864 (Aldedh domain-containing protein); CP532_0304 (Amidohydro-rel domain-containing protein); CP532_4061 (ULP_PROTEASE domain-containing protein); CP532_5565 (Uncharacterized protein); CP532_1391 (Amidohydro-rel domain-containing protein)
Tyrosine catabolism, and Fumarylacetoacetase-like, C-terminal: CP532_0873 (Uncharacterized protein); CP532_3902 (Uncharacterized protein); CP532_3915 (Fumarylacetoacetase); CP532_3012 (AB hydrolase-1 domain-containing protein); CP532_3682 (Uncharacterized protein); CP532_3673 (4-hydroxyphenylpyruvate dioxygenase); CP532_4801 (Uncharacterized protein); CP532_2464 (Amine oxidase); CP532_2609 (FAA_hydrolase domain-containing protein); CP532_2450 (Fumarylacetoacetase); CP532_3419 (FAA_hydrolase domain-containing protein); CP532_5519 (Zn(2)-C6 fungal-type domain-containing protein)
Tyrosine catabolism: CP532_3902 (Uncharacterized protein); CP532_3915 (Fumarylacetoacetase); CP532_2464 (Amine oxidase); CP532_2609 (FAA_hydrolase domain-containing protein); CP532_2450 (Fumarylacetoacetase)
Mixed, incl. Pentose phosphate pathway, and Glycolysis: CP532_0854 (Uncharacterized protein); CP532_6284 (Phosphotransferase); CP532_2416 (N-acetylglucosamine-6-phosphate deacetylase); CP532_2551 (Phosphoacetylglucosamine mutase); CP532_6550 (6PF2K domain-containing protein); CP532_4454 (Glucose-6-phosphate 1-dehydrogenase); CP532_4546 (N-acetyltransferase domain-containing protein); CP532_2558 (TPR_REGION domain-containing protein); CP532_6952 (Phosphoglycerate kinase); CP532_1478 (Glutamine amidotransferase type-2 domain-containing protein); CP532_2419 (Uncharacterized protein); CP532_1121 (Transaldolase); CP532_2427 (Glucosamine-6-phosphate isomerase); CP532_4775 (FBPase domain-containing protein); CP532_2753 (Ribokinase); CP532_0844 (Triosephosphate isomerase); CP532_3196 (Transketolase); CP532_6941 (Glucoamylase); CP532_5140 (Galactose-1-phosphate uridylyltransferase); CP532_4768 (Uncharacterized protein); CP532_4678 (6PF2K domain-containing protein); CP532_2127 (Gluconokinase); CP532_3341 (Uncharacterized protein); CP532_0372 (Uncharacterized protein); CP532_6513 (Uncharacterized protein); CP532_4936 (NAD(P)-bd_dom domain-containing protein); CP532_5699 (GFO_IDH_MocA domain-containing protein); CP532_4364 (Uncharacterized protein); CP532_7059 (6-phosphogluconolactonase); CP532_0842 (Uncharacterized protein); CP532_0066 (CBM20 domain-containing protein); CP532_4819 (Glyceraldehyde-3-phosphate dehydrogenase); CP532_6413 (Ribulose-phosphate 3-epimerase); CP532_2682 (Pribosyltran_N domain-containing protein); CP532_1041 (6-phosphogluconate dehydrogenase, decarboxylating); CP532_5043 (Pribosyltran_N domain-containing protein); CP532_1527 (UDPG_MGDP_dh_C domain-containing protein); CP532_1876 (Bgal_small_N domain-containing protein); CP532_1102 (Uncharacterized protein); CP532_3240 (N-acetyltransferase domain-containing protein); CP532_2823 (Uncharacterized protein); CP532_1577 (Pribosyltran_N domain-containing protein); CP532_5641 (Nudix hydrolase domain-containing protein); CP532_1292 (ATP-dependent 6-phosphofructokinase); CP532_2455 (Mannose-6-phosphate isomerase); CP532_3030 (Transaldolase); CP532_6784 (Phosphotransferase); CP532_2795 (Uncharacterized protein); CP532_2250 (Uncharacterized protein); CP532_6708 (Glucose-6-phosphate isomerase); CP532_4123 (Uncharacterized protein); CP532_5431 (Uncharacterized protein); CP532_2798 (Fructose-bisphosphate aldolase); CP532_6702 (Uncharacterized protein); CP532_6685 (Uncharacterized protein); CP532_3992 (Uncharacterized protein); CP532_3772 (Formate dehydrogenase); CP532_2475 (Uncharacterized protein); CP532_6157 (UDP-glucose 4-epimerase); CP532_5488 (Glucosamine 6-phosphate N-acetyltransferase)
Pentose phosphate pathway, and Glycolysis: CP532_6284 (Phosphotransferase); CP532_2416 (N-acetylglucosamine-6-phosphate deacetylase); CP532_2551 (Phosphoacetylglucosamine mutase); CP532_6550 (6PF2K domain-containing protein); CP532_4454 (Glucose-6-phosphate 1-dehydrogenase); CP532_4546 (N-acetyltransferase domain-containing protein); CP532_2558 (TPR_REGION domain-containing protein); CP532_6952 (Phosphoglycerate kinase); CP532_1478 (Glutamine amidotransferase type-2 domain-containing protein); CP532_1121 (Transaldolase); CP532_2427 (Glucosamine-6-phosphate isomerase); CP532_4775 (FBPase domain-containing protein); CP532_2753 (Ribokinase); CP532_0844 (Triosephosphate isomerase); CP532_3196 (Transketolase); CP532_6941 (Glucoamylase); CP532_4768 (Uncharacterized protein); CP532_4678 (6PF2K domain-containing protein); CP532_2127 (Gluconokinase); CP532_0372 (Uncharacterized protein); CP532_4364 (Uncharacterized protein); CP532_7059 (6-phosphogluconolactonase); CP532_0842 (Uncharacterized protein); CP532_0066 (CBM20 domain-containing protein); CP532_4819 (Glyceraldehyde-3-phosphate dehydrogenase); CP532_6413 (Ribulose-phosphate 3-epimerase); CP532_2682 (Pribosyltran_N domain-containing protein); CP532_1041 (6-phosphogluconate dehydrogenase, decarboxylating); CP532_5043 (Pribosyltran_N domain-containing protein); CP532_1102 (Uncharacterized protein); CP532_3240 (N-acetyltransferase domain-containing protein); CP532_1577 (Pribosyltran_N domain-containing protein); CP532_5641 (Nudix hydrolase domain-containing protein); CP532_1292 (ATP-dependent 6-phosphofructokinase); CP532_2455 (Mannose-6-phosphate isomerase); CP532_3030 (Transaldolase); CP532_6784 (Phosphotransferase); CP532_2250 (Uncharacterized protein); CP532_6708 (Glucose-6-phosphate isomerase); CP532_2798 (Fructose-bisphosphate aldolase); CP532_6702 (Uncharacterized protein); CP532_6685 (Uncharacterized protein); CP532_3992 (Uncharacterized protein); CP532_3772 (Formate dehydrogenase); CP532_5488 (Glucosamine 6-phosphate N-acetyltransferase)
Pentose phosphate pathway, and Glycolysis: CP532_6284 (Phosphotransferase); CP532_6550 (6PF2K domain-containing protein); CP532_4454 (Glucose-6-phosphate 1-dehydrogenase); CP532_2558 (TPR_REGION domain-containing protein); CP532_6952 (Phosphoglycerate kinase); CP532_1121 (Transaldolase); CP532_4775 (FBPase domain-containing protein); CP532_2753 (Ribokinase); CP532_0844 (Triosephosphate isomerase); CP532_3196 (Transketolase); CP532_6941 (Glucoamylase); CP532_4678 (6PF2K domain-containing protein); CP532_2127 (Gluconokinase); CP532_0372 (Uncharacterized protein); CP532_4364 (Uncharacterized protein); CP532_7059 (6-phosphogluconolactonase); CP532_0842 (Uncharacterized protein); CP532_0066 (CBM20 domain-containing protein); CP532_4819 (Glyceraldehyde-3-phosphate dehydrogenase); CP532_6413 (Ribulose-phosphate 3-epimerase); CP532_2682 (Pribosyltran_N domain-containing protein); CP532_1041 (6-phosphogluconate dehydrogenase, decarboxylating); CP532_5043 (Pribosyltran_N domain-containing protein); CP532_1102 (Uncharacterized protein); CP532_1577 (Pribosyltran_N domain-containing protein); CP532_5641 (Nudix hydrolase domain-containing protein); CP532_1292 (ATP-dependent 6-phosphofructokinase); CP532_2455 (Mannose-6-phosphate isomerase); CP532_3030 (Transaldolase); CP532_6784 (Phosphotransferase); CP532_2250 (Uncharacterized protein); CP532_6708 (Glucose-6-phosphate isomerase); CP532_2798 (Fructose-bisphosphate aldolase); CP532_6702 (Uncharacterized protein); CP532_6685 (Uncharacterized protein); CP532_3992 (Uncharacterized protein); CP532_3772 (Formate dehydrogenase)
Glycolysis, and Pentose phosphate pathway: CP532_6284 (Phosphotransferase); CP532_6550 (6PF2K domain-containing protein); CP532_4454 (Glucose-6-phosphate 1-dehydrogenase); CP532_2558 (TPR_REGION domain-containing protein); CP532_6952 (Phosphoglycerate kinase); CP532_1121 (Transaldolase); CP532_4775 (FBPase domain-containing protein); CP532_0844 (Triosephosphate isomerase); CP532_3196 (Transketolase); CP532_6941 (Glucoamylase); CP532_4678 (6PF2K domain-containing protein); CP532_2127 (Gluconokinase); CP532_0372 (Uncharacterized protein); CP532_7059 (6-phosphogluconolactonase); CP532_0066 (CBM20 domain-containing protein); CP532_4819 (Glyceraldehyde-3-phosphate dehydrogenase); CP532_1041 (6-phosphogluconate dehydrogenase, decarboxylating); CP532_1102 (Uncharacterized protein); CP532_1292 (ATP-dependent 6-phosphofructokinase); CP532_2455 (Mannose-6-phosphate isomerase); CP532_3030 (Transaldolase); CP532_6784 (Phosphotransferase); CP532_2250 (Uncharacterized protein); CP532_6708 (Glucose-6-phosphate isomerase); CP532_2798 (Fructose-bisphosphate aldolase); CP532_6702 (Uncharacterized protein); CP532_6685 (Uncharacterized protein); CP532_3992 (Uncharacterized protein); CP532_3772 (Formate dehydrogenase)
Glycolytic process, and Insulin effects increased synthesis of Xylulose-5-Phosphate: CP532_2558 (TPR_REGION domain-containing protein); CP532_6952 (Phosphoglycerate kinase); CP532_1121 (Transaldolase); CP532_4775 (FBPase domain-containing protein); CP532_0844 (Triosephosphate isomerase); CP532_3196 (Transketolase); CP532_6941 (Glucoamylase); CP532_0372 (Uncharacterized protein); CP532_0066 (CBM20 domain-containing protein); CP532_4819 (Glyceraldehyde-3-phosphate dehydrogenase); CP532_1292 (ATP-dependent 6-phosphofructokinase); CP532_3030 (Transaldolase); CP532_2250 (Uncharacterized protein); CP532_6708 (Glucose-6-phosphate isomerase); CP532_2798 (Fructose-bisphosphate aldolase); CP532_3992 (Uncharacterized protein); CP532_3772 (Formate dehydrogenase)
Glycolytic process, and Insulin effects increased synthesis of Xylulose-5-Phosphate: CP532_6952 (Phosphoglycerate kinase); CP532_1121 (Transaldolase); CP532_4775 (FBPase domain-containing protein); CP532_0844 (Triosephosphate isomerase); CP532_3196 (Transketolase); CP532_0372 (Uncharacterized protein); CP532_0066 (CBM20 domain-containing protein); CP532_4819 (Glyceraldehyde-3-phosphate dehydrogenase); CP532_1292 (ATP-dependent 6-phosphofructokinase); CP532_3030 (Transaldolase); CP532_6708 (Glucose-6-phosphate isomerase); CP532_2798 (Fructose-bisphosphate aldolase)
Glycolytic process: CP532_6952 (Phosphoglycerate kinase); CP532_0844 (Triosephosphate isomerase); CP532_0372 (Uncharacterized protein); CP532_4819 (Glyceraldehyde-3-phosphate dehydrogenase); CP532_2798 (Fructose-bisphosphate aldolase)
Hexokinase, and Hexitol metabolic process: CP532_6284 (Phosphotransferase); CP532_1102 (Uncharacterized protein); CP532_2455 (Mannose-6-phosphate isomerase); CP532_6702 (Uncharacterized protein); CP532_6685 (Uncharacterized protein)
Pentose phosphate pathway, and ADP-ribose diphosphatase activity: CP532_2753 (Ribokinase); CP532_4364 (Uncharacterized protein); CP532_0842 (Uncharacterized protein); CP532_6413 (Ribulose-phosphate 3-epimerase); CP532_2682 (Pribosyltran_N domain-containing protein); CP532_5043 (Pribosyltran_N domain-containing protein); CP532_1577 (Pribosyltran_N domain-containing protein); CP532_5641 (Nudix hydrolase domain-containing protein)
Mixed, incl. Long-chain fatty acid-CoA ligase activity, and Tuberculosis: CP532_1131 (APH domain-containing protein); CP532_6331 (Uncharacterized protein); CP532_3321 (NACHT domain-containing protein); CP532_1238 (Uncharacterized protein); CP532_6487 (BTB domain-containing protein); CP532_0746 (BTB domain-containing protein); CP532_0749 (CHAT domain-containing protein); CP532_2017 (Uncharacterized protein); CP532_1919 (RFX-type winged-helix domain-containing protein); CP532_5900 (Uncharacterized protein); CP532_2446 (Zn(2)-C6 fungal-type domain-containing protein); CP532_5320 (Uncharacterized protein); CP532_5514 (Kinesin motor domain-containing protein)
Synthesis of UDP-N-acetyl-glucosamine: CP532_2416 (N-acetylglucosamine-6-phosphate deacetylase); CP532_2551 (Phosphoacetylglucosamine mutase); CP532_1478 (Glutamine amidotransferase type-2 domain-containing protein); CP532_2427 (Glucosamine-6-phosphate isomerase); CP532_4768 (Uncharacterized protein); CP532_5488 (Glucosamine 6-phosphate N-acetyltransferase)
Mixed, incl. Long-chain fatty acid-CoA ligase activity, and Aster: CP532_6487 (BTB domain-containing protein); CP532_0749 (CHAT domain-containing protein); CP532_2017 (Uncharacterized protein); CP532_5900 (Uncharacterized protein); CP532_2446 (Zn(2)-C6 fungal-type domain-containing protein); CP532_5320 (Uncharacterized protein); CP532_5514 (Kinesin motor domain-containing protein)
Mixed, incl. Galactose metabolic process, and Gfo/Idh/MocA-like oxidoreductase, N-terminal: CP532_2419 (Uncharacterized protein); CP532_5140 (Galactose-1-phosphate uridylyltransferase); CP532_3341 (Uncharacterized protein); CP532_6513 (Uncharacterized protein); CP532_4936 (NAD(P)-bd_dom domain-containing protein); CP532_5699 (GFO_IDH_MocA domain-containing protein); CP532_1527 (UDPG_MGDP_dh_C domain-containing protein); CP532_1876 (Bgal_small_N domain-containing protein); CP532_2823 (Uncharacterized protein); CP532_2795 (Uncharacterized protein); CP532_5431 (Uncharacterized protein); CP532_2475 (Uncharacterized protein); CP532_6157 (UDP-glucose 4-epimerase)
Galactose metabolic process, and UDPGP family: CP532_5140 (Galactose-1-phosphate uridylyltransferase); CP532_4936 (NAD(P)-bd_dom domain-containing protein); CP532_1527 (UDPG_MGDP_dh_C domain-containing protein); CP532_2823 (Uncharacterized protein); CP532_5431 (Uncharacterized protein); CP532_6157 (UDP-glucose 4-epimerase)
Glycogen metabolism, and Biosynthesis of the N-glycan precursor (dolichol lipid-linked oligosaccharide, LLO) and transfer to a nascent protein: CP532_0389 (Phosphotransferase); CP532_6948 (Dolichol phosphate-mannose biosynthesis regulatory protein); CP532_3649 (WD_REPEATS_REGION domain-containing protein); CP532_4503 (Glyco_transf_20 domain-containing protein); CP532_6890 (UTP--glucose-1-phosphate uridylyltransferase); CP532_3697 (Uncharacterized protein); CP532_2860 (Uncharacterized protein); CP532_6085 (Alpha-1,4 glucan phosphorylase); CP532_1011 (Uncharacterized protein); CP532_2112 (Dolichol-phosphate mannosyltransferase subunit 1); CP532_1465 (Uncharacterized protein); CP532_4529 (Uncharacterized protein); CP532_5727 (Exonuclease domain-containing protein); CP532_1817 (Uncharacterized protein); CP532_2681 (Glycogen [starch] synthase); CP532_3592 (Uncharacterized protein); ALG14 (UDP-N-acetylglucosamine transferase subunit ALG14); CP532_0165 (Aamy domain-containing protein); CP532_4290 (Trehalase); CP532_6849 (Dolichol-phosphate mannosyltransferase subunit 3); CP532_6590 (NTP_transferase domain-containing protein); CP532_6382 (Uncharacterized protein); ALG13 (UDP-N-acetylglucosamine transferase subunit ALG13); CP532_2478 (Uncharacterized protein); CP532_4072 (Trehalase); CP532_0681 (Uncharacterized protein); CP532_6575 (PKS_ER domain-containing protein); CP532_2239 (Trehalose-6-phosphate synthase); CP532_0548 (Glyco_transf_20 domain-containing protein); CP532_3771 (Uncharacterized protein); CP532_5310 (NTP_transferase domain-containing protein); CP532_4041 (Uncharacterized protein)
Glycogen metabolism, and Trehalose metabolic process: CP532_0389 (Phosphotransferase); CP532_3649 (WD_REPEATS_REGION domain-containing protein); CP532_4503 (Glyco_transf_20 domain-containing protein); CP532_6890 (UTP--glucose-1-phosphate uridylyltransferase); CP532_6085 (Alpha-1,4 glucan phosphorylase); CP532_1465 (Uncharacterized protein); CP532_5727 (Exonuclease domain-containing protein); CP532_2681 (Glycogen [starch] synthase); CP532_3592 (Uncharacterized protein); CP532_0165 (Aamy domain-containing protein); CP532_4290 (Trehalase); CP532_6382 (Uncharacterized protein); CP532_4072 (Trehalase); CP532_0681 (Uncharacterized protein); CP532_6575 (PKS_ER domain-containing protein); CP532_2239 (Trehalose-6-phosphate synthase); CP532_0548 (Glyco_transf_20 domain-containing protein); CP532_4041 (Uncharacterized protein)
Glycogen metabolic process, and Trehalose metabolic process: CP532_3649 (WD_REPEATS_REGION domain-containing protein); CP532_4503 (Glyco_transf_20 domain-containing protein); CP532_6890 (UTP--glucose-1-phosphate uridylyltransferase); CP532_6085 (Alpha-1,4 glucan phosphorylase); CP532_5727 (Exonuclease domain-containing protein); CP532_2681 (Glycogen [starch] synthase); CP532_0165 (Aamy domain-containing protein); CP532_4290 (Trehalase); CP532_4072 (Trehalase); CP532_0681 (Uncharacterized protein); CP532_2239 (Trehalose-6-phosphate synthase); CP532_0548 (Glyco_transf_20 domain-containing protein); CP532_4041 (Uncharacterized protein)
Glycogen metabolic process: CP532_6890 (UTP--glucose-1-phosphate uridylyltransferase); CP532_6085 (Alpha-1,4 glucan phosphorylase); CP532_5727 (Exonuclease domain-containing protein); CP532_2681 (Glycogen [starch] synthase); CP532_0165 (Aamy domain-containing protein); CP532_0681 (Uncharacterized protein); CP532_4041 (Uncharacterized protein)
Trehalose metabolic process: CP532_3649 (WD_REPEATS_REGION domain-containing protein); CP532_4503 (Glyco_transf_20 domain-containing protein); CP532_4290 (Trehalase); CP532_2239 (Trehalose-6-phosphate synthase); CP532_0548 (Glyco_transf_20 domain-containing protein)
Mixed, incl. Synthesis of GDP-mannose, and Dolichol-phosphate-mannose synthase complex: CP532_6948 (Dolichol phosphate-mannose biosynthesis regulatory protein); CP532_3697 (Uncharacterized protein); CP532_2860 (Uncharacterized protein); CP532_1011 (Uncharacterized protein); CP532_2112 (Dolichol-phosphate mannosyltransferase subunit 1); CP532_6849 (Dolichol-phosphate mannosyltransferase subunit 3); CP532_6590 (NTP_transferase domain-containing protein); CP532_2478 (Uncharacterized protein); CP532_3771 (Uncharacterized protein); CP532_5310 (NTP_transferase domain-containing protein)
Dolichol-phosphate-mannose synthase complex, and Protein mannosylation: CP532_6948 (Dolichol phosphate-mannose biosynthesis regulatory protein); CP532_1011 (Uncharacterized protein); CP532_2112 (Dolichol-phosphate mannosyltransferase subunit 1); CP532_6849 (Dolichol-phosphate mannosyltransferase subunit 3); CP532_3771 (Uncharacterized protein)
Synthesis of GDP-mannose, and Glycosyl transferases group 1: CP532_3697 (Uncharacterized protein); CP532_2860 (Uncharacterized protein); CP532_6590 (NTP_transferase domain-containing protein); CP532_2478 (Uncharacterized protein); CP532_5310 (NTP_transferase domain-containing protein)
Mixed, incl. Lysine catabolism, and Threonine catabolic process: CP532_0876 (Uncharacterized protein); CP532_3380 (Uncharacterized protein); CP532_1479 (DAO domain-containing protein); CP532_1525 (Beta_elim_lyase domain-containing protein); CP532_3318 (AMP_N domain-containing protein); CP532_6426 (Stress-response A/B barrel domain-containing protein); CP532_6037 (DAO domain-containing protein); CP532_5688 (Aminotran_1_2 domain-containing protein); CP532_5720 (Uncharacterized protein); CP532_1313 (GIDA_assoc domain-containing protein); CP532_3980 (Stress-response A/B barrel domain-containing protein); CP532_2496 (Uncharacterized protein); CP532_4070 (Beta_elim_lyase domain-containing protein); CP532_1356 (AMP_N domain-containing protein); CP532_3602 (Uncharacterized protein); CP532_3978 (Uncharacterized protein); CP532_1680 (Pyridoxal phosphate homeostasis protein); CP532_3443 (5-aminolevulinate synthase); CP532_6212 (Uncharacterized protein); CP532_6850 (DAO domain-containing protein); CP532_0318 (Uncharacterized protein)
